One subsystem of EMBL GEMs Globicatella sulfidifaciens DSM 15739, a genome-scale metabolic model of Globicatella sulfidifaciens DSM 15739: 47 reactions and 18 genes.
The model file names no subsystems; reactions are grouped by the subsystem or pathway that their identifiers have in BiGG, VMH, KEGG or MetaCyc, so a group may be only a fragment of its pathway.

1. 1,4-alpha-D-glucan transport via ABC system (periplasm)
   ATP [cytosol] + H2O [cytosol] + 1,4-alpha-D-glucan [periplasm] -> 1,4-alpha-D-glucan [cytosol] + ADP [cytosol] + H+ [cytosol] + Phosphate [cytosol]

2. 2-Acyl-sn-glycero-3-phosphatidate (n-C12:0) transporter via facilitated diffusion (periplasm)
   2-dodecanoyl-sn-glycerol 3-phosphate [periplasm] -> 2-dodecanoyl-sn-glycerol 3-phosphate [cytosol]

3. 2-Acyl-sn-glycero-3-phosphatidate (n-C14:0) transporter via facilitated diffusion (periplasm)
   2-tetradecanoyl-sn-glycerol 3-phosphate [periplasm] -> 2-tetradecanoyl-sn-glycerol 3-phosphate [cytosol]

4. 2-Acyl-sn-glycero-3-phosphatidate (n-C16:1) transporter via facilitated diffusion (periplasm)
   2-hexadec-9-enoyl-sn-glycerol 3-phosphate [periplasm] -> 2-hexadec-9-enoyl-sn-glycerol 3-phosphate [cytosol]

5. 2-Acyl-sn-glycero-3-phosphatidate (n-C18:0) transporter via facilitated diffusion (periplasm)
   2-octadecanoyl-sn-glycerol 3-phosphate [periplasm] -> 2-octadecanoyl-sn-glycerol 3-phosphate [cytosol]

6. 2-Acyl-sn-glycero-3-phosphatidate (n-C18:1) transporter via facilitated diffusion (periplasm)
   2-octadec-11-enoyl-sn-glycerol 3-phosphate [periplasm] -> 2-octadec-11-enoyl-sn-glycerol 3-phosphate [cytosol]

7. 2-Acyl-sn-glycero-3-phosphoethanolamine (n-C12:0) transporter via facilitated diffusion (periplasm)
   2-Acyl-sn-glycero-3-phosphoethanolamine (n-C12:0) [periplasm] -> 2-Acyl-sn-glycero-3-phosphoethanolamine (n-C12:0) [cytosol]

8. 2-Acyl-sn-glycero-3-phosphoethanolamine (n-C14:0) transporter via facilitated diffusion (periplasm)
   2-Acyl-sn-glycero-3-phosphoethanolamine (n-C14:0) [periplasm] -> 2-Acyl-sn-glycero-3-phosphoethanolamine (n-C14:0) [cytosol]

9. 2-Acyl-sn-glycero-3-phosphoethanolamine (n-C14:1) transporter via facilitated diffusion (periplasm)
   2-Acyl-sn-glycero-3-phosphoethanolamine (n-C14:1) [periplasm] -> 2-Acyl-sn-glycero-3-phosphoethanolamine (n-C14:1) [cytosol]

10. 2-Acyl-sn-glycero-3-phosphoethanolamine (n-C16:0) transporter via facilitated diffusion (periplasm)
   2-Acyl-sn-glycero-3-phosphoethanolamine (n-C16:0) [periplasm] -> 2-Acyl-sn-glycero-3-phosphoethanolamine (n-C16:0) [cytosol]

11. 2-Acyl-sn-glycero-3-phosphoethanolamine (n-C18:0) transporter via facilitated diffusion (periplasm)
   2-Acyl-sn-glycero-3-phosphoethanolamine (n-C18:0) [periplasm] -> 2-Acyl-sn-glycero-3-phosphoethanolamine (n-C18:0) [cytosol]

12. 4 hydroxyphenylacetate transport in via proton symport periplasm
   H+ [periplasm] + 4-Hydroxyphenylacetate [periplasm] -> H+ [cytosol] + 4-Hydroxyphenylacetate [cytosol]
   Genes: WP_078756265.1

13. 4-hydroxy-L-threonine transport
   H+ [periplasm] + 4-Hydroxy-L-threonine [periplasm] <-> 4-Hydroxy-L-threonine [cytosol] + H+ [cytosol]

14. 5-Dehydro-D-gluconate transport via proton symport, reversible (periplasm)
   5-Dehydro-D-gluconate [periplasm] + H+ [periplasm] <-> 5-Dehydro-D-gluconate [cytosol] + H+ [cytosol]

15. Adenine transport via proton symport (reversible) (periplasm)
   Adenine [periplasm] + H+ [periplasm] <-> Adenine [cytosol] + H+ [cytosol]
   Genes: WP_078756551.1

16. L-ascorbate transport via PEP:Pyr PTS (periplasm)
   Phosphoenolpyruvate [cytosol] + L-Ascorbate [periplasm] -> L-ascorbate-6-phosphate [cytosol] + Pyruvate [cytosol]

17. D-arabinose transport via proton antiport (periplasm)
   H+ [periplasm] + D Arabinose [cytosol] -> H+ [cytosol] + D Arabinose [periplasm]
   Genes: WP_078756326.1

18. Enterochelin transport2 via ABC system periplasm
   ATP [cytosol] + Enterochelin [cytosol] + H2O [cytosol] -> ADP [cytosol] + H+ [cytosol] + Phosphate [cytosol] + Enterochelin [periplasm]
   Genes: WP_078755901.1

19. D-fructose transport via PEP:Pyr PTS (periplasm)
   Phosphoenolpyruvate [cytosol] + D-Fructose [periplasm] -> D-Fructose 1-phosphate [cytosol] + Pyruvate [cytosol]

20. D-glycerate transport via proton symport, reversible (periplasm)
   (R)-Glycerate [periplasm] + H+ [periplasm] <-> (R)-Glycerate [cytosol] + H+ [cytosol]

21. H2O transport via diffusion (periplasm)
   H2O [periplasm] <-> H2O [cytosol]
   Genes: none (spontaneous)

22. L-histidine transport via ABC system (periplasm), EC 3.6.3.21
   ATP [cytosol] + H2O [cytosol] + L-Histidine [periplasm] -> ADP [cytosol] + H+ [cytosol] + L-Histidine [cytosol] + Phosphate [cytosol]
   Genes: WP_078754912.1 and WP_078754913.1

23. L-isoleucine reversible transport via proton symport (periplasm)
   H+ [periplasm] + L-Isoleucine [periplasm] <-> H+ [cytosol] + L-Isoleucine [cytosol]
   Genes: WP_078756570.1

24. Lactose transport via proton symport (periplasm)
   H+ [periplasm] + Lactose [periplasm] <-> H+ [cytosol] + Lactose [cytosol]

25. L-leucine reversible transport via proton symport (periplasm)
   H+ [periplasm] + L-Leucine [periplasm] <-> H+ [cytosol] + L-Leucine [cytosol]
   Genes: WP_078756570.1

26. Melibiose transport in via symport (periplasm)
   H+ [periplasm] + Melibiose [periplasm] -> H+ [cytosol] + Melibiose [cytosol]
   Genes: WP_078755030.1 or WP_078755031.1

27. Methanesulfonate transport via ABC system (periplasm)
   ATP [cytosol] + H2O [cytosol] + Methanesulfonate [periplasm] -> ADP [cytosol] + H+ [cytosol] + Methanesulfonate [cytosol] + Phosphate [cytosol]
   Genes: WP_078755894.1 and WP_078755895.1 and WP_078755896.1

28. Phosphatidate transport via ABC system (n-C12:0, periplasm)
   ATP [cytosol] + H2O [cytosol] + 1,2-didodecanoyl-sn-glycerol 3-phosphate [cytosol] -> ADP [cytosol] + H+ [cytosol] + Phosphate [cytosol] + 1,2-didodecanoyl-sn-glycerol 3-phosphate [periplasm]
   Genes: WP_078756350.1 or WP_078756351.1

29. Phosphatidate transport via ABC system (n-C14:0, periplasm)
   ATP [cytosol] + H2O [cytosol] + 1,2-ditetradecanoyl-sn-glycerol 3-phosphate [cytosol] -> ADP [cytosol] + H+ [cytosol] + Phosphate [cytosol] + 1,2-ditetradecanoyl-sn-glycerol 3-phosphate [periplasm]
   Genes: WP_078756350.1 or WP_078756351.1

30. Phosphatidate transport via ABC system (n-C16:1, periplasm)
   ATP [cytosol] + H2O [cytosol] + 1,2-dihexadec-9-enoyl-sn-glycerol 3-phosphate [cytosol] -> ADP [cytosol] + H+ [cytosol] + Phosphate [cytosol] + 1,2-dihexadec-9-enoyl-sn-glycerol 3-phosphate [periplasm]
   Genes: WP_078756350.1 or WP_078756351.1

31. Phosphatidate transport via ABC system (n-C18:0, periplasm)
   ATP [cytosol] + H2O [cytosol] + 1,2-dioctadecanoyl-sn-glycerol 3-phosphate [cytosol] -> ADP [cytosol] + H+ [cytosol] + Phosphate [cytosol] + 1,2-dioctadecanoyl-sn-glycerol 3-phosphate [periplasm]
   Genes: WP_078756350.1 or WP_078756351.1

32. Phosphatidate transport via ABC system (n-C18:1, periplasm)
   ATP [cytosol] + H2O [cytosol] + 1,2-dioctadec-11-enoyl-sn-glycerol 3-phosphate [cytosol] -> ADP [cytosol] + H+ [cytosol] + Phosphate [cytosol] + 1,2-dioctadec-11-enoyl-sn-glycerol 3-phosphate [periplasm]
   Genes: WP_078756350.1 or WP_078756351.1

33. Phenylacetic acid transport via sodium symport MSF
   Sodium [periplasm] + Phenylacetic acid [periplasm] <-> Sodium [cytosol] + Phenylacetic acid [cytosol]

34. Phosphatidylethanolamine transport via ABC system (n-C12:0, periplasm)
   ATP [cytosol] + H2O [cytosol] + Phosphatidylethanolamine (didodecanoyl, n-C12:0) [cytosol] -> ADP [cytosol] + H+ [cytosol] + Phosphate [cytosol] + Phosphatidylethanolamine (didodecanoyl, n-C12:0) [periplasm]
   Genes: WP_078754896.1 or WP_078756350.1 or WP_078756351.1

35. Phosphatidylethanolamine transport via ABC system (n-C14:0, periplasm)
   ATP [cytosol] + H2O [cytosol] + Phosphatidylethanolamine (ditetradecanoyl, n-C14:0) [cytosol] -> ADP [cytosol] + H+ [cytosol] + Phosphate [cytosol] + Phosphatidylethanolamine (ditetradecanoyl, n-C14:0) [periplasm]
   Genes: WP_078756350.1 or WP_078756351.1

36. Phosphatidylethanolamine transport via ABC system (n-C14:1, periplasm)
   ATP [cytosol] + H2O [cytosol] + Phosphatidylethanolamine (ditetradec-7-enoyl, n-C14:1) [cytosol] -> ADP [cytosol] + H+ [cytosol] + Phosphate [cytosol] + Phosphatidylethanolamine (ditetradec-7-enoyl, n-C14:1) [periplasm]
   Genes: WP_078756350.1 or WP_078756351.1

37. Phosphatidylethanolamine transport via ABC system (n-C16:0, periplasm)
   ATP [cytosol] + H2O [cytosol] + Phosphatidylethanolamine (dihexadecanoyl, n-C16:0) [cytosol] -> ADP [cytosol] + H+ [cytosol] + Phosphate [cytosol] + Phosphatidylethanolamine (dihexadecanoyl, n-C16:0) [periplasm]
   Genes: WP_078754896.1 or WP_078756350.1 or WP_078756351.1

38. Phosphatidylethanolamine transport via ABC system (n-C18:0, periplasm)
   ATP [cytosol] + H2O [cytosol] + Phosphatidylethanolamine (dioctadecanoyl, n-C18:0) [cytosol] -> ADP [cytosol] + H+ [cytosol] + Phosphate [cytosol] + Phosphatidylethanolamine (dioctadecanoyl, n-C18:0) [periplasm]
   Genes: WP_078754896.1 or WP_078756350.1 or WP_078756351.1

39. Propanal transport via channel (periplasm)
   Propanal [cytosol] <-> Propanal [periplasm]

40. D-ribose transport via ABC system (periplasm), EC 3.6.3.17
   ATP [cytosol] + H2O [cytosol] + D-Ribose [periplasm] -> ADP [cytosol] + H+ [cytosol] + Phosphate [cytosol] + D-Ribose [cytosol]
   Genes: WP_078755981.1

41. Salicin transport via PEPPyr  periplasm
   Phosphoenolpyruvate [cytosol] + Salicin [periplasm] -> Pyruvate [cytosol] + Salicin 6-phosphate [cytosol]

42. Sucrose transport via PEP:Pyr  (periplasm)
   Phosphoenolpyruvate [cytosol] + Sucrose [periplasm] -> Pyruvate [cytosol] + Sucrose 6-phosphate [cytosol]
   Genes: WP_078756602.1

43. L-valine reversible transport via proton symport (periplasm)
   H+ [periplasm] + L-Valine [periplasm] <-> H+ [cytosol] + L-Valine [cytosol]
   Genes: WP_078756570.1

44. Glutathione export via ABC system (cytoplasm to periplasm)
   ATP [cytosol] + Reduced glutathione [cytosol] + H2O [cytosol] -> ADP [cytosol] + H+ [cytosol] + Phosphate [cytosol] + Reduced glutathione [periplasm]
   Genes: WP_078755565.1

45. Reduced glutathione via ABC system (periplasm)
   ATP [cytosol] + H2O [cytosol] + Reduced glutathione [periplasm] -> ADP [cytosol] + Reduced glutathione [cytosol] + H+ [cytosol] + Phosphate [cytosol]

46. L-lysine transport via ABC system (periplasm), EC 3.6.3.21
   ATP [cytosol] + H2O [cytosol] + L-Lysine [periplasm] -> ADP [cytosol] + H+ [cytosol] + L-Lysine [cytosol] + Phosphate [cytosol]
   Genes: WP_078754912.1 and WP_078754913.1

47. L-lysine transport out via proton antiport (cytoplasm to periplasm)
   L-Lysine [cytosol] + H+ [periplasm] -> H+ [cytosol] + L-Lysine [periplasm]

Subsystem: Transport, Inner Membrane